A KEGG organism pathway
Organism: Jeotgalibacillus malaysiensis (Prokaryotes > Bacteria > Bacilli > Jeotgalibacillus)
Genes are placed on KEGG's reference pathway by orthology. The organism may not use every step.

Reaction sequence 1:
Step 1: UDP-N-acetyl-alpha-D-glucosamine <=> UDP-N-acetyl-D-mannosamine (R00420, EC 5.1.3.14). Catalysed by UDP-N-acetylglucosamine 2-epimerase (non-hydrolysing): JMA_29330, JMA_30140.
Step 2: UDP-N-acetyl-D-mannosamine => UDP-N-acetyl-D-mannosaminouronate. UDP-N-acetyl-D-mannosamine + 2 NAD+ + H2O <=> UDP-N-acetyl-D-mannosaminouronate + 2 NADH + 2 H+ (R03317, EC 1.1.1.336). Catalysed by UDP-N-acetyl-D-mannosaminuronic acid dehydrogenase: JMA_29340, JMA_29550.

Reaction sequence 2 (genes listed for only part of it):
Step 1: UDP-N-acetyl-alpha-D-glucosamine => UDP-2-acetamido-2,6-dideoxy-beta-L-arabino-hexos-4-ulose. UDP-N-acetyl-alpha-D-glucosamine <=> UDP-2-acetamido-2,6-dideoxy-beta-L-arabino-hexos-4-ulose + H2O (R09697, EC 4.2.1.115). Catalysed by UDP-N-acetylglucosamine 4,6-dehydratase: JMA_28210.
Step 2: UDP-2-acetamido-2,6-dideoxy-beta-L-arabino-hexos-4-ulose => UDP-4-amino-4,6-dideoxy-N-acetyl-beta-L-altrosamine. Reaction R09825. No gene is listed for this step.
Step 3: UDP-4-amino-4,6-dideoxy-N-acetyl-beta-L-altrosamine => UDP-2,4-bis(acetamido)-2,4,6-trideoxy-beta-L-altropyranose. Reaction R09842. No gene is listed for this step.
Step 4: UDP-2,4-bis(acetamido)-2,4,6-trideoxy-beta-L-altropyranose => 2,4-Bis(acetamido)-2,4,6-trideoxy-beta-L-altropyranose. UDP-2,4-bis(acetamido)-2,4,6-trideoxy-beta-L-altropyranose + H2O <=> 2,4-Bis(acetamido)-2,4,6-trideoxy-beta-L-altropyranose + UDP (R09834, EC 3.6.1.57). Catalysed by UDP-2,4-diacetamido-2,4,6-trideoxy-beta-L-altropyranose hydrolase: JMA_28180.
Step 5: 2,4-Bis(acetamido)-2,4,6-trideoxy-beta-L-altropyranose => Pseudaminic acid. 2,4-Bis(acetamido)-2,4,6-trideoxy-beta-L-altropyranose + Phosphoenolpyruvate + H2O <=> Pseudaminic acid + Orthophosphate (R09841, EC 2.5.1.97). Catalysed by pseudaminic acid synthase: JMA_28170.
Step 6: Pseudaminic acid => CMP-pseudaminic acid. Reaction R09843. No gene is listed for this step.

Reaction sequence 3 (genes listed for only part of it):
Step 1: UDP-N-acetyl-alpha-D-glucosamine => UDP-N-acetyl-2-amino-2-deoxy-D-glucuronate. UDP-N-acetyl-alpha-D-glucosamine + 2 NAD+ + H2O <=> UDP-N-acetyl-2-amino-2-deoxy-D-glucuronate + 2 NADH + 2 H+ (R00421, EC 1.1.1.136). Catalysed by UDP-N-acetyl-D-glucosamine/UDP-N-acetyl-D-galactosamine dehydrogenase: JMA_29410.
Step 2: UDP-N-acetyl-2-amino-2-deoxy-D-glucuronate <=> UDP-N-acetyl-D-galactosaminuronic acid. Reaction R08706. No gene is listed for this step.
Step 3: From the substrate of step 1: UDP-N-acetyl-alpha-D-glucosamine => UDP-N-acetyl-D-galactosamine. Reaction R00418. No gene is listed for this step.
Step 4: UDP-N-acetyl-D-galactosamine => UDP-N-acetyl-D-galactosaminuronic acid. UDP-N-acetyl-D-galactosamine + 2 NAD+ + H2O <=> UDP-N-acetyl-D-galactosaminuronic acid + 2 NADH + 2 H+ (R06894, EC 1.1.1.-). Catalysed by UDP-N-acetyl-D-glucosamine/UDP-N-acetyl-D-galactosamine dehydrogenase: JMA_29410.

Further reactions:
UDP-N-acetyl-alpha-D-glucosamine => UDP-2-acetamido-4-dehydro-2,6-dideoxyglucose. UDP-N-acetyl-alpha-D-glucosamine <=> UDP-2-acetamido-4-dehydro-2,6-dideoxyglucose + H2O (R10266, EC 4.2.1.135). Catalysed by UDP-N-acetylglucosamine 4,6-dehydratase: JMA_29460, JMA_34020.
UDP-glucose => UDP-glucuronate. UDP-glucose + H2O + 2 NAD+ <=> UDP-glucuronate + 2 NADH + 2 H+ (R00286, EC 1.1.1.22). Catalysed by UDPglucose 6-dehydrogenase: JMA_33780.
D-Glucose 1-phosphate <=> UDP-glucose. UTP + D-Glucose 1-phosphate <=> Diphosphate + UDP-glucose (R00289, EC 2.7.7.9). Catalysed by UTP--glucose-1-phosphate uridylyltransferase: JMA_28930, JMA_34010.
N-Acetyl-alpha-D-glucosamine 1-phosphate => UDP-N-acetyl-alpha-D-glucosamine. UTP + N-Acetyl-alpha-D-glucosamine 1-phosphate <=> Diphosphate + UDP-N-acetyl-alpha-D-glucosamine (R00416, EC 2.7.7.23). Catalysed by bifunctional UDP-N-acetylglucosamine pyrophosphorylase / glucosamine-1-phosphate N-acetyltransferase: JMA_00660.

This pathway is O-Antigen nucleotide sugar biosynthesis - Jeotgalibacillus malaysiensis.
KEGG pathway jeo00541
Class: Metabolism > Glycan biosynthesis and metabolism

Modules complete in this genome:
UDP-ManNAcA biosynthesis, UDP-GlcNAc => UDP-ManNAcA (M01014)
